L-isoleucine biosynthesis in Natronobacterium gregoryi SP2

Class: Amino-acid biosynthesis. Proteins placed by automatic annotation (unreviewed entries).

Sub-pathway: L-isoleucine from 2-oxobutanoate
Step 1 of 4: acetolactate synthase (EC 2.2.1.6). Genes: Natgr_0079 (L9XZ02)
  2 pyruvate + H(+) = (2S)-2-acetolactate + CO2 [RHEA:25249]
Step 2 of 4: ketol-acid reductoisomerase (NADP(+)) (EC 1.1.1.86); ketol-acid reductoisomerase [NAD(P)(+)] (EC 1.1.1.383); ketol-acid reductoisomerase (NAD(+)) (EC 1.1.1.382). Genes: ilvC (Natgr_0081, L0AD41)
  (2R)-2,3-dihydroxy-3-methylbutanoate + NADP(+) = (2S)-2-acetolactate + NADPH + H(+) [RHEA:22068]
  (2R,3R)-2,3-dihydroxy-3-methylpentanoate + NADP(+) = (S)-2-ethyl-2-hydroxy-3-oxobutanoate + NADPH + H(+) [RHEA:13493]
  (2R)-2,3-dihydroxy-3-methylbutanoate + NAD(+) = (2S)-2-acetolactate + NADH + H(+) [RHEA:30627]
Step 3 of 4: dihydroxy-acid dehydratase (EC 4.2.1.9). Genes: ilvD (Natgr_0414, L0AE23)
  (2R)-2,3-dihydroxy-3-methylbutanoate = 3-methyl-2-oxobutanoate + H2O [RHEA:24809]
  (2R,3R)-2,3-dihydroxy-3-methylpentanoate = (S)-3-methyl-2-oxopentanoate + H2O [RHEA:27694]
Step 4 of 4: branched-chain-amino-acid transaminase (EC 2.6.1.42). Genes: ilvE (Natgr_2260, L0AJS2)
  L-isoleucine + 2-oxoglutarate = (S)-3-methyl-2-oxopentanoate + L-glutamate [RHEA:24801]
  L-leucine + 2-oxoglutarate = 4-methyl-2-oxopentanoate + L-glutamate [RHEA:18321]
  L-valine + 2-oxoglutarate = 3-methyl-2-oxobutanoate + L-glutamate [RHEA:24813]

Not placed at a step:
Other members. Genes: Natgr_0080 (L0ABT0), Natgr_2749 (L0AKA9)
